Organism: Nocardioides panzhihuensis. Proteins placed by automatic annotation (unreviewed entries).

Other members. Genes: efp (BJ988_002395, A0A7Z0DLP7)

Pathway: polypeptide chain elongation (protein biosynthesis) in Nocardioides panzhihuensis.
